Tetrahydrofolate biosynthesis in Brucella oryzae

Class: Cofactor biosynthesis. Proteins placed by automatic annotation (unreviewed entries).

Sub-pathway: 2-amino-4-hydroxy-6-hydroxymethyl-7,8-dihydropteridine diphosphate from 7,8-dihydroneopterin triphosphate
Step 3 of 4: dihydroneopterin aldolase (EC 4.1.2.25). Genes: folB (C3731_14105, A0A2S7IXW0)
  7,8-dihydroneopterin = 6-hydroxymethyl-7,8-dihydropterin + glycolaldehyde [RHEA:10540]

Sub-pathway: 7,8-dihydrofolate from 2-amino-4-hydroxy-6-hydroxymethyl-7,8-dihydropteridine diphosphate and 4-aminobenzoate
Step 1 of 2: dihydropteroate synthase (EC 2.5.1.15). Genes: folP (C3731_14110, A0A2S7IXZ9)
  (7,8-dihydropterin-6-yl)methyl diphosphate + 4-aminobenzoate = 7,8-dihydropteroate + diphosphate [RHEA:19949]
Step 2 of 2: tetrahydrofolate synthase (EC 6.3.2.17). Genes: C3731_07910 (A0A2S7J1Y1)
  (6S)-5,6,7,8-tetrahydrofolyl-(gamma-L-Glu)(n) + L-glutamate + ATP = (6S)-5,6,7,8-tetrahydrofolyl-(gamma-L-Glu)(n+1) + ADP + phosphate + H(+) [RHEA:10580]

Sub-pathway: 5,6,7,8-tetrahydrofolate from 7,8-dihydrofolate
Step 1 of 1: dihydrofolate reductase (EC 1.5.1.3). Genes: C3731_12275 (A0A2S7IZF6)
  (6S)-5,6,7,8-tetrahydrofolate + NADP(+) = 7,8-dihydrofolate + NADPH + H(+) [RHEA:15009]

Not placed at a step:
Other members. Genes: folK (C3731_14100, A0A2S7IXZ5)
